# Folate biosynthesis - Rhodococcus sp. 008
KEGG pathway rhod00790
Organism: Rhodococcus sp. 008 (Prokaryotes > Bacteria > Actinomycetota > Rhodococcus)
The steps and any description are KEGG's general ones. This genome's genes are matched to them by orthology.
Class: Metabolism > Metabolism of cofactors and vitamins

[Tetrahydrofolate biosynthesis, GTP => THF (module M00126, complete in this genome)]
1) GTP => Formamidopyrimidine nucleoside triphosphate. GTP + H2O <=> Formamidopyrimidine nucleoside triphosphate (R00428, EC 3.5.4.16). Catalysed by GTP cyclohydrolase IA: AOT96_10635, AOT96_13905.
2) Formamidopyrimidine nucleoside triphosphate => 2,5-Diaminopyrimidine nucleoside triphosphate. Formamidopyrimidine nucleoside triphosphate + H2O <=> 2,5-Diaminopyrimidine nucleoside triphosphate + Formate (R05046, EC 3.5.4.16). Catalysed by GTP cyclohydrolase IA: AOT96_10635, AOT96_13905.
3) 2,5-Diaminopyrimidine nucleoside triphosphate <=> 2,5-Diamino-6-(5'-triphosphoryl-3',4'-trihydroxy-2'-oxopentyl)-amino-4-oxopyrimidine (R05048, EC 3.5.4.16). Catalysed by GTP cyclohydrolase IA: AOT96_10635, AOT96_13905.
4) 2,5-Diamino-6-(5'-triphosphoryl-3',4'-trihydroxy-2'-oxopentyl)-amino-4-oxopyrimidine => 7,8-Dihydroneopterin 3'-triphosphate. 7,8-Dihydroneopterin 3'-triphosphate + H2O <=> 2,5-Diamino-6-(5'-triphosphoryl-3',4'-trihydroxy-2'-oxopentyl)-amino-4-oxopyrimidine (R04639, EC 3.5.4.16). Catalysed by GTP cyclohydrolase IA: AOT96_10635, AOT96_13905.
5) 7,8-Dihydroneopterin 3'-triphosphate => Dihydroneopterin phosphate. Reaction R04638. No gene is listed for this step.
6) Dihydroneopterin phosphate => 7,8-Dihydroneopterin. Reaction R04621. No gene is listed for this step.
* Alternative to steps 5-6: 7,8-Dihydroneopterin 3'-triphosphate => 7,8-Dihydroneopterin. 7,8-Dihydroneopterin 3'-triphosphate + 3 H2O <=> 7,8-Dihydroneopterin + 3 Orthophosphate (R04620, EC 3.1.3.1). Catalysed by alkaline phosphatase: AOT96_20350; alkaline phosphatase D: AOT96_05285.
7) 7,8-Dihydroneopterin => 6-(Hydroxymethyl)-7,8-dihydropterin. 7,8-Dihydroneopterin <=> Glycolaldehyde + 6-(Hydroxymethyl)-7,8-dihydropterin (R03504, EC 4.1.2.25). Catalysed by 7,8-dihydroneopterin aldolase/epimerase/oxygenase: AOT96_13915.
8) 6-(Hydroxymethyl)-7,8-dihydropterin => 6-Hydroxymethyl-7,8-dihydropterin diphosphate. ATP + 6-(Hydroxymethyl)-7,8-dihydropterin <=> AMP + 6-Hydroxymethyl-7,8-dihydropterin diphosphate (R03503, EC 2.7.6.3). Catalysed by 2-amino-4-hydroxy-6-hydroxymethyldihydropteridine diphosphokinase: AOT96_13920.
9) From the product of step 7: 6-(Hydroxymethyl)-7,8-dihydropterin => Dihydropteroate. 6-(Hydroxymethyl)-7,8-dihydropterin + 4-Aminobenzoate <=> Dihydropteroate + H2O (R03066, EC 2.5.1.15). Catalysed by dihydropteroate synthase: AOT96_13910.
10) From the product of step 8: 6-Hydroxymethyl-7,8-dihydropterin diphosphate => Dihydropteroate. 6-Hydroxymethyl-7,8-dihydropterin diphosphate + 4-Aminobenzoate <=> Diphosphate + Dihydropteroate (R03067, EC 2.5.1.15). Catalysed by dihydropteroate synthase: AOT96_13910.
11) Dihydropteroate => Dihydrofolate. ATP + Dihydropteroate + L-Glutamate <=> ADP + Orthophosphate + Dihydrofolate (R02237, EC 6.3.2.12, 6.3.2.17). Catalysed by dihydrofolate synthase / folylpolyglutamate synthase: AOT96_29355.
12) Dihydrofolate <=> Tetrahydrofolate. Tetrahydrofolate + NAD+ <=> Dihydrofolate + NADH + H+ (R00936, EC 1.5.1.3). Catalysed by dihydrofolate reductase: AOT96_02520. Alternatively: Tetrahydrofolate + NADP+ <=> Dihydrofolate + NADPH + H+ (R00939, EC 1.5.1.3). Catalysed by dihydrofolate reductase: AOT96_02520.

[Molybdenum cofactor biosynthesis, GTP => molybdenum cofactor (module M00880, partly present)]
1) GTP => (8S)-3',8-Cyclo-7,8-dihydroguanosine 5'-triphosphate. GTP + S-Adenosyl-L-methionine + Reduced acceptor <=> (8S)-3',8-Cyclo-7,8-dihydroguanosine 5'-triphosphate + 5'-Deoxyadenosine + L-Methionine + Acceptor (R09394, EC 4.1.99.22). Catalysed by GTP 3',8-cyclase: AOT96_22430.
2) (8S)-3',8-Cyclo-7,8-dihydroguanosine 5'-triphosphate => Precursor Z. (8S)-3',8-Cyclo-7,8-dihydroguanosine 5'-triphosphate + H2O <=> Precursor Z + Diphosphate (R11372, EC 4.6.1.17). Catalysed by cyclic pyranopterin monophosphate synthase: AOT96_22420.
3) Precursor Z => Molybdopterin. Precursor Z + 2 Thiocarboxy-[sulfur-carrier protein] <=> Molybdopterin + 2 Sulfur-carrier protein (R09395, EC 2.8.1.12). Catalysed by molybdopterin synthase catalytic subunit: AOT96_22415.
4) Molybdopterin => Adenylated molybdopterin. Reaction R09726. No gene is listed for this step.
5) Adenylated molybdopterin => Molybdoenzyme molybdenum cofactor. Adenylated molybdopterin + Molybdate <=> Molybdoenzyme molybdenum cofactor + AMP + H2O (R09735, EC 2.10.1.1). Catalysed by molybdopterin molybdotransferase: AOT96_02155, AOT96_22425.

[Further reactions]
* GTP => 2,5-Diamino-6-(5-phospho-D-ribosylamino)pyrimidin-4(3H)-one. GTP + 4 H2O <=> Formate + 2,5-Diamino-6-(5-phospho-D-ribosylamino)pyrimidin-4(3H)-one + 2 Orthophosphate (R00425, EC 3.5.4.25). Catalysed by 3,4-dihydroxy 2-butanone 4-phosphate synthase / GTP cyclohydrolase II: AOT96_25265.
* 7,8-Dihydroneopterin => 7,8-Dihydroxanthopterin. 7,8-Dihydroneopterin + Oxygen <=> 7,8-Dihydroxanthopterin + Formate + Glycolaldehyde (R11037, EC 1.13.11.81). Catalysed by 7,8-dihydroneopterin aldolase/epimerase/oxygenase: AOT96_13915.
* 7,8-Dihydroneopterin <=> 7,8-Dihydromonapterin (R11073, EC 5.1.99.8). Catalysed by 7,8-dihydroneopterin aldolase/epimerase/oxygenase: AOT96_13915.
* Dihydrofolate <=> Folate. Dihydrofolate + NAD+ <=> Folate + NADH + H+ (R02235, EC 1.5.1.3). Catalysed by dihydrofolate reductase: AOT96_02520.
* Folate => Tetrahydrofolate. Tetrahydrofolate + 2 NAD+ <=> Folate + 2 NADH + 2 H+ (R00937, EC 1.5.1.3). Catalysed by dihydrofolate reductase: AOT96_02520.
* Tetrahydrofolate <=> THF-L-glutamate. ATP + Tetrahydrofolate + L-Glutamate <=> ADP + Orthophosphate + THF-L-glutamate (R00942, EC 6.3.2.17). Catalysed by dihydrofolate synthase / folylpolyglutamate synthase: AOT96_29355.
* Folate => Tetrahydrofolate. Tetrahydrofolate + 2 NADP+ <=> Folate + 2 NADPH + 2 H+ (R00940, EC 1.5.1.3). Catalysed by dihydrofolate reductase: AOT96_02520.
* Dihydrofolate <=> Folate. Dihydrofolate + NADP+ <=> Folate + NADPH + H+ (R02236, EC 1.5.1.3). Catalysed by dihydrofolate reductase: AOT96_02520.
* 4a-Hydroxytetrahydrobiopterin => Dihydrobiopterin. 4a-Hydroxytetrahydrobiopterin <=> Dihydrobiopterin + H2O (R04734, EC 4.2.1.96). Catalysed by 4a-hydroxytetrahydrobiopterin dehydratase: AOT96_01140.
* 7,8-Dihydrobiopterin => Tetrahydrobiopterin. Tetrahydrobiopterin + NADP+ <=> 7,8-Dihydrobiopterin + NADPH + H+ (R11765, EC 1.5.1.3). Catalysed by dihydrofolate reductase: AOT96_02520.
* Chorismate => 4-Amino-4-deoxychorismate. Chorismate + L-Glutamine <=> 4-Amino-4-deoxychorismate + L-Glutamate (R01716, EC 2.6.1.85). Catalysed by para-aminobenzoate synthetase component II: AOT96_10540; para-aminobenzoate synthetase: AOT96_19715.
* 4-Amino-4-deoxychorismate => 4-Aminobenzoate. 4-Amino-4-deoxychorismate <=> 4-Aminobenzoate + Pyruvate (R05553, EC 4.1.3.38). Catalysed by 4-amino-4-deoxychorismate lyase: AOT96_04315.
* THF-polyglutamate <=> THF-polyglutamate. ATP + THF-polyglutamate(n) + L-Glutamate <=> ADP + Orthophosphate + THF-polyglutamate(n+1) (R04241, EC 6.3.2.17). Catalysed by dihydrofolate synthase / folylpolyglutamate synthase: AOT96_29355.

[Modules complete in this genome]
* Tetrahydrofolate biosynthesis, GTP => THF (M00126)
